ecModel_batch (Yeast-Species-GEMs, ec_Saccharomyces_cerevisiae_GEM): Phosphatidylinositol signaling system (part 4 of 4)
Organism: Saccharomyces cerevisiae S288C
448 reactions and 22 genes.

348. PI 4,5-P2 phosphatase (1-16:1, 2-16:1), cytoplasm (No3) (r_3201No3)
   2.5253e-05 prot_Q12271 + pmet_r_3201 -> phosphate + 1-phosphatidyl-1D-myo-inositol 4-phosphate (1-16:1, 2-16:1)  (cytoplasm)
   Genes: INP53 [YOR109W]

349. PI 4,5-P2 phosphatase (1-18:0, 2-16:1), cytoplasm (arm) (arm_r_3202)
   H2O + 1-phosphatidyl-1D-myo-inositol 4,5-bisphosphate (1-18:0, 2-16:1) -> pmet_r_3202  (cytoplasm)
   Genes: INP51 [YIL002C] or INP52 [YNL106C] or INP53 [YOR109W]

350. PI 4,5-P2 phosphatase (1-18:0, 2-16:1), cytoplasm (No1) (r_3202No1)
   2.5253e-05 prot_P40559 + pmet_r_3202 -> phosphate + 1-phosphatidyl-1D-myo-inositol 4-phosphate (1-18:0, 2-16:1)  (cytoplasm)
   Genes: INP51 [YIL002C]

351. PI 4-P phosphatase (1-18:0, 2-16:1), cytoplasm (arm) (arm_r_3154)
   H2O + 1-phosphatidyl-1D-myo-inositol 4-phosphate (1-18:0, 2-16:1) -> pmet_r_3154  (cytoplasm)
   Genes: INP51 [YIL002C] or INP52 [YNL106C] or INP53 [YOR109W]

352. PI 4-P phosphatase (1-18:0, 2-16:1), cytoplasm (No1) (r_3154No1)
   2.5253e-05 prot_P40559 + pmet_r_3154 -> phosphate + 1-phosphatidyl-1D-myo-inositol (1-18:0, 2-16:1)  (cytoplasm)
   Genes: INP51 [YIL002C]

353. PI 4-P phosphatase (1-18:0, 2-16:1), cytoplasm (No2) (r_3154No2)
   2.5253e-05 prot_P50942 + pmet_r_3154 -> phosphate + 1-phosphatidyl-1D-myo-inositol (1-18:0, 2-16:1)  (cytoplasm)
   Genes: INP52 [YNL106C]

354. PI 4-P phosphatase (1-18:0, 2-16:1), cytoplasm (No3) (r_3154No3)
   2.5253e-05 prot_Q12271 + pmet_r_3154 -> phosphate + 1-phosphatidyl-1D-myo-inositol (1-18:0, 2-16:1)  (cytoplasm)
   Genes: INP53 [YOR109W]

355. PI 4,5-P2 phosphatase (1-18:0, 2-16:1), cytoplasm (No2) (r_3202No2)
   2.5253e-05 prot_P50942 + pmet_r_3202 -> phosphate + 1-phosphatidyl-1D-myo-inositol 4-phosphate (1-18:0, 2-16:1)  (cytoplasm)
   Genes: INP52 [YNL106C]

356. PI 4,5-P2 phosphatase (1-18:0, 2-16:1), cytoplasm (No3) (r_3202No3)
   2.5253e-05 prot_Q12271 + pmet_r_3202 -> phosphate + 1-phosphatidyl-1D-myo-inositol 4-phosphate (1-18:0, 2-16:1)  (cytoplasm)
   Genes: INP53 [YOR109W]

357. PI 4,5-P2 phosphatase (1-18:1, 2-16:1), cytoplasm (arm) (arm_r_3203)
   H2O + 1-phosphatidyl-1D-myo-inositol 4,5-bisphosphate (1-18:1, 2-16:1) -> pmet_r_3203  (cytoplasm)
   Genes: INP51 [YIL002C] or INP52 [YNL106C] or INP53 [YOR109W]

358. PI 4,5-P2 phosphatase (1-18:1, 2-16:1), cytoplasm (No1) (r_3203No1)
   2.5253e-05 prot_P40559 + pmet_r_3203 -> phosphate + 1-phosphatidyl-1D-myo-inositol 4-phosphate (1-18:1, 2-16:1)  (cytoplasm)
   Genes: INP51 [YIL002C]

359. PI 4-P phosphatase (1-18:1, 2-16:1), cytoplasm (arm) (arm_r_3155)
   H2O + 1-phosphatidyl-1D-myo-inositol 4-phosphate (1-18:1, 2-16:1) -> pmet_r_3155  (cytoplasm)
   Genes: INP51 [YIL002C] or INP52 [YNL106C] or INP53 [YOR109W]

360. PI 4-P phosphatase (1-18:1, 2-16:1), cytoplasm (No1) (r_3155No1)
   2.5253e-05 prot_P40559 + pmet_r_3155 -> phosphate + 1-phosphatidyl-1D-myo-inositol (1-18:1, 2-16:1)  (cytoplasm)
   Genes: INP51 [YIL002C]

361. PI 4-P phosphatase (1-18:1, 2-16:1), cytoplasm (No2) (r_3155No2)
   2.5253e-05 prot_P50942 + pmet_r_3155 -> phosphate + 1-phosphatidyl-1D-myo-inositol (1-18:1, 2-16:1)  (cytoplasm)
   Genes: INP52 [YNL106C]

362. PI 4-P phosphatase (1-18:1, 2-16:1), cytoplasm (No3) (r_3155No3)
   2.5253e-05 prot_Q12271 + pmet_r_3155 -> phosphate + 1-phosphatidyl-1D-myo-inositol (1-18:1, 2-16:1)  (cytoplasm)
   Genes: INP53 [YOR109W]

363. PI 4,5-P2 phosphatase (1-18:1, 2-16:1), cytoplasm (No2) (r_3203No2)
   2.5253e-05 prot_P50942 + pmet_r_3203 -> phosphate + 1-phosphatidyl-1D-myo-inositol 4-phosphate (1-18:1, 2-16:1)  (cytoplasm)
   Genes: INP52 [YNL106C]

364. PI 4,5-P2 phosphatase (1-18:1, 2-16:1), cytoplasm (No3) (r_3203No3)
   2.5253e-05 prot_Q12271 + pmet_r_3203 -> phosphate + 1-phosphatidyl-1D-myo-inositol 4-phosphate (1-18:1, 2-16:1)  (cytoplasm)
   Genes: INP53 [YOR109W]

365. PI 4,5-P2 phosphatase (1-16:0, 2-18:1), cytoplasm (arm) (arm_r_3204)
   H2O + 1-phosphatidyl-1D-myo-inositol 4,5-bisphosphate (1-16:0, 2-18:1) -> pmet_r_3204  (cytoplasm)
   Genes: INP51 [YIL002C] or INP52 [YNL106C] or INP53 [YOR109W]

366. PI 4,5-P2 phosphatase (1-16:0, 2-18:1), cytoplasm (No1) (r_3204No1)
   2.5253e-05 prot_P40559 + pmet_r_3204 -> phosphate + 1-phosphatidyl-1D-myo-inositol 4-phosphate (1-16:0, 2-18:1)  (cytoplasm)
   Genes: INP51 [YIL002C]

367. PI 4-P phosphatase (1-16:0, 2-18:1), cytoplasm (arm) (arm_r_3156)
   H2O + 1-phosphatidyl-1D-myo-inositol 4-phosphate (1-16:0, 2-18:1) -> pmet_r_3156  (cytoplasm)
   Genes: INP51 [YIL002C] or INP52 [YNL106C] or INP53 [YOR109W]

368. PI 4-P phosphatase (1-16:0, 2-18:1), cytoplasm (No1) (r_3156No1)
   2.5253e-05 prot_P40559 + pmet_r_3156 -> phosphate + 1-phosphatidyl-1D-myo-inositol (1-16:0, 2-18:1)  (cytoplasm)
   Genes: INP51 [YIL002C]

369. PI 4-P phosphatase (1-16:0, 2-18:1), cytoplasm (No2) (r_3156No2)
   2.5253e-05 prot_P50942 + pmet_r_3156 -> phosphate + 1-phosphatidyl-1D-myo-inositol (1-16:0, 2-18:1)  (cytoplasm)
   Genes: INP52 [YNL106C]

370. PI 4-P phosphatase (1-16:0, 2-18:1), cytoplasm (No3) (r_3156No3)
   2.5253e-05 prot_Q12271 + pmet_r_3156 -> phosphate + 1-phosphatidyl-1D-myo-inositol (1-16:0, 2-18:1)  (cytoplasm)
   Genes: INP53 [YOR109W]

371. PI 4,5-P2 phosphatase (1-16:0, 2-18:1), cytoplasm (No2) (r_3204No2)
   2.5253e-05 prot_P50942 + pmet_r_3204 -> phosphate + 1-phosphatidyl-1D-myo-inositol 4-phosphate (1-16:0, 2-18:1)  (cytoplasm)
   Genes: INP52 [YNL106C]

372. PI 4,5-P2 phosphatase (1-16:0, 2-18:1), cytoplasm (No3) (r_3204No3)
   2.5253e-05 prot_Q12271 + pmet_r_3204 -> phosphate + 1-phosphatidyl-1D-myo-inositol 4-phosphate (1-16:0, 2-18:1)  (cytoplasm)
   Genes: INP53 [YOR109W]

373. PI 4,5-P2 phosphatase (1-16:1, 2-18:1), cytoplasm (arm) (arm_r_3205)
   H2O + 1-phosphatidyl-1D-myo-inositol 4,5-bisphosphate (1-16:1, 2-18:1) -> pmet_r_3205  (cytoplasm)
   Genes: INP51 [YIL002C] or INP52 [YNL106C] or INP53 [YOR109W]

374. PI 4,5-P2 phosphatase (1-16:1, 2-18:1), cytoplasm (No1) (r_3205No1)
   2.5253e-05 prot_P40559 + pmet_r_3205 -> phosphate + 1-phosphatidyl-1D-myo-inositol 4-phosphate (1-16:1, 2-18:1)  (cytoplasm)
   Genes: INP51 [YIL002C]

375. PI 4-P phosphatase (1-16:1, 2-18:1), cytoplasm (arm) (arm_r_3157)
   H2O + 1-phosphatidyl-1D-myo-inositol 4-phosphate (1-16:1, 2-18:1) -> pmet_r_3157  (cytoplasm)
   Genes: INP51 [YIL002C] or INP52 [YNL106C] or INP53 [YOR109W]

376. PI 4-P phosphatase (1-16:1, 2-18:1), cytoplasm (No1) (r_3157No1)
   2.5253e-05 prot_P40559 + pmet_r_3157 -> phosphate + 1-phosphatidyl-1D-myo-inositol (1-16:1, 2-18:1)  (cytoplasm)
   Genes: INP51 [YIL002C]

377. PI 4-P phosphatase (1-16:1, 2-18:1), cytoplasm (No2) (r_3157No2)
   2.5253e-05 prot_P50942 + pmet_r_3157 -> phosphate + 1-phosphatidyl-1D-myo-inositol (1-16:1, 2-18:1)  (cytoplasm)
   Genes: INP52 [YNL106C]

378. PI 4-P phosphatase (1-16:1, 2-18:1), cytoplasm (No3) (r_3157No3)
   2.5253e-05 prot_Q12271 + pmet_r_3157 -> phosphate + 1-phosphatidyl-1D-myo-inositol (1-16:1, 2-18:1)  (cytoplasm)
   Genes: INP53 [YOR109W]

379. PI 4,5-P2 phosphatase (1-16:1, 2-18:1), cytoplasm (No2) (r_3205No2)
   2.5253e-05 prot_P50942 + pmet_r_3205 -> phosphate + 1-phosphatidyl-1D-myo-inositol 4-phosphate (1-16:1, 2-18:1)  (cytoplasm)
   Genes: INP52 [YNL106C]

380. PI 4,5-P2 phosphatase (1-16:1, 2-18:1), cytoplasm (No3) (r_3205No3)
   2.5253e-05 prot_Q12271 + pmet_r_3205 -> phosphate + 1-phosphatidyl-1D-myo-inositol 4-phosphate (1-16:1, 2-18:1)  (cytoplasm)
   Genes: INP53 [YOR109W]

381. PI 4,5-P2 phosphatase (1-18:0, 2-18:1), cytoplasm (arm) (arm_r_3206)
   H2O + 1-phosphatidyl-1D-myo-inositol 4,5-bisphosphate (1-18:0, 2-18:1) -> pmet_r_3206  (cytoplasm)
   Genes: INP51 [YIL002C] or INP52 [YNL106C] or INP53 [YOR109W]

382. PI 4,5-P2 phosphatase (1-18:0, 2-18:1), cytoplasm (No1) (r_3206No1)
   2.5253e-05 prot_P40559 + pmet_r_3206 -> phosphate + 1-phosphatidyl-1D-myo-inositol 4-phosphate (1-18:0, 2-18:1)  (cytoplasm)
   Genes: INP51 [YIL002C]

383. PI 4-P phosphatase (1-18:0, 2-18:1), cytoplasm (arm) (arm_r_3158)
   H2O + 1-phosphatidyl-1D-myo-inositol 4-phosphate (1-18:0, 2-18:1) -> pmet_r_3158  (cytoplasm)
   Genes: INP51 [YIL002C] or INP52 [YNL106C] or INP53 [YOR109W]

384. PI 4-P phosphatase (1-18:0, 2-18:1), cytoplasm (No1) (r_3158No1)
   2.5253e-05 prot_P40559 + pmet_r_3158 -> phosphate + 1-phosphatidyl-1D-myo-inositol (1-18:0, 2-18:1)  (cytoplasm)
   Genes: INP51 [YIL002C]

385. PI 4-P phosphatase (1-18:0, 2-18:1), cytoplasm (No2) (r_3158No2)
   2.5253e-05 prot_P50942 + pmet_r_3158 -> phosphate + 1-phosphatidyl-1D-myo-inositol (1-18:0, 2-18:1)  (cytoplasm)
   Genes: INP52 [YNL106C]

386. PI 4-P phosphatase (1-18:0, 2-18:1), cytoplasm (No3) (r_3158No3)
   2.5253e-05 prot_Q12271 + pmet_r_3158 -> phosphate + 1-phosphatidyl-1D-myo-inositol (1-18:0, 2-18:1)  (cytoplasm)
   Genes: INP53 [YOR109W]

387. PI 4,5-P2 phosphatase (1-18:0, 2-18:1), cytoplasm (No2) (r_3206No2)
   2.5253e-05 prot_P50942 + pmet_r_3206 -> phosphate + 1-phosphatidyl-1D-myo-inositol 4-phosphate (1-18:0, 2-18:1)  (cytoplasm)
   Genes: INP52 [YNL106C]

388. PI 4,5-P2 phosphatase (1-18:0, 2-18:1), cytoplasm (No3) (r_3206No3)
   2.5253e-05 prot_Q12271 + pmet_r_3206 -> phosphate + 1-phosphatidyl-1D-myo-inositol 4-phosphate (1-18:0, 2-18:1)  (cytoplasm)
   Genes: INP53 [YOR109W]

389. PI 4,5-P2 phosphatase (1-18:1, 2-18:1), cytoplasm (arm) (arm_r_3207)
   H2O + 1-phosphatidyl-1D-myo-inositol 4,5-bisphosphate (1-18:1, 2-18:1) -> pmet_r_3207  (cytoplasm)
   Genes: INP51 [YIL002C] or INP52 [YNL106C] or INP53 [YOR109W]

390. PI 4,5-P2 phosphatase (1-18:1, 2-18:1), cytoplasm (No1) (r_3207No1)
   2.5253e-05 prot_P40559 + pmet_r_3207 -> phosphate + 1-phosphatidyl-1D-myo-inositol 4-phosphate (1-18:1, 2-18:1)  (cytoplasm)
   Genes: INP51 [YIL002C]

391. PI 4-P phosphatase (1-18:1, 2-18:1), cytoplasm (arm) (arm_r_3159)
   H2O + 1-phosphatidyl-1D-myo-inositol 4-phosphate (1-18:1, 2-18:1) -> pmet_r_3159  (cytoplasm)
   Genes: INP51 [YIL002C] or INP52 [YNL106C] or INP53 [YOR109W]

392. PI 4-P phosphatase (1-18:1, 2-18:1), cytoplasm (No1) (r_3159No1)
   2.5253e-05 prot_P40559 + pmet_r_3159 -> phosphate + 1-phosphatidyl-1D-myo-inositol (1-18:1, 2-18:1)  (cytoplasm)
   Genes: INP51 [YIL002C]

393. PI 4-P phosphatase (1-18:1, 2-18:1), cytoplasm (No2) (r_3159No2)
   2.5253e-05 prot_P50942 + pmet_r_3159 -> phosphate + 1-phosphatidyl-1D-myo-inositol (1-18:1, 2-18:1)  (cytoplasm)
   Genes: INP52 [YNL106C]

394. PI 4-P phosphatase (1-18:1, 2-18:1), cytoplasm (No3) (r_3159No3)
   2.5253e-05 prot_Q12271 + pmet_r_3159 -> phosphate + 1-phosphatidyl-1D-myo-inositol (1-18:1, 2-18:1)  (cytoplasm)
   Genes: INP53 [YOR109W]

395. PI 4,5-P2 phosphatase (1-18:1, 2-18:1), cytoplasm (No2) (r_3207No2)
   2.5253e-05 prot_P50942 + pmet_r_3207 -> phosphate + 1-phosphatidyl-1D-myo-inositol 4-phosphate (1-18:1, 2-18:1)  (cytoplasm)
   Genes: INP52 [YNL106C]

396. PI 4,5-P2 phosphatase (1-18:1, 2-18:1), cytoplasm (No3) (r_3207No3)
   2.5253e-05 prot_Q12271 + pmet_r_3207 -> phosphate + 1-phosphatidyl-1D-myo-inositol 4-phosphate (1-18:1, 2-18:1)  (cytoplasm)
   Genes: INP53 [YOR109W]

397. PI 4,5-P2 phosphatase (1-16:0, 2-16:1), ER membrane (No1) (r_3208No1)
   H2O [endoplasmic reticulum membrane] + 1-phosphatidyl-1D-myo-inositol 4,5-bisphosphate (1-16:0, 2-16:1) [endoplasmic reticulum membrane] + 2.5253e-05 prot_Q08227 [cytoplasm] -> phosphate [endoplasmic reticulum membrane] + 1-phosphatidyl-1D-myo-inositol 4-phosphate (1-16:0, 2-16:1) [endoplasmic reticulum membrane]
   Genes: INP54 [YOL065C]

398. PI 4-P phosphatase (1-16:0, 2-16:1), ER membrane (No1) (r_3160No1)
   H2O [endoplasmic reticulum membrane] + 1-phosphatidyl-1D-myo-inositol 4-phosphate (1-16:0, 2-16:1) [endoplasmic reticulum membrane] + 3.3347e-07 prot_P32368 [cytoplasm] -> phosphate [endoplasmic reticulum membrane] + 1-phosphatidyl-1D-myo-inositol (1-16:0, 2-16:1) [endoplasmic reticulum membrane]
   Genes: SAC1 [YKL212W]

399. PI 4,5-P2 phosphatase (1-16:1, 2-16:1), ER membrane (No1) (r_3209No1)
   H2O [endoplasmic reticulum membrane] + 1-phosphatidyl-1D-myo-inositol 4,5-bisphosphate (1-16:1, 2-16:1) [endoplasmic reticulum membrane] + 2.5253e-05 prot_Q08227 [cytoplasm] -> phosphate [endoplasmic reticulum membrane] + 1-phosphatidyl-1D-myo-inositol 4-phosphate (1-16:1, 2-16:1) [endoplasmic reticulum membrane]
   Genes: INP54 [YOL065C]

400. PI 4-P phosphatase (1-16:1, 2-16:1), ER membrane (No1) (r_3161No1)
   H2O [endoplasmic reticulum membrane] + 1-phosphatidyl-1D-myo-inositol 4-phosphate (1-16:1, 2-16:1) [endoplasmic reticulum membrane] + 3.3347e-07 prot_P32368 [cytoplasm] -> phosphate [endoplasmic reticulum membrane] + 1-phosphatidyl-1D-myo-inositol (1-16:1, 2-16:1) [endoplasmic reticulum membrane]
   Genes: SAC1 [YKL212W]

401. PI 4,5-P2 phosphatase (1-18:0, 2-16:1), ER membrane (No1) (r_3210No1)
   H2O [endoplasmic reticulum membrane] + 1-phosphatidyl-1D-myo-inositol 4,5-bisphosphate (1-18:0, 2-16:1) [endoplasmic reticulum membrane] + 2.5253e-05 prot_Q08227 [cytoplasm] -> phosphate [endoplasmic reticulum membrane] + 1-phosphatidyl-1D-myo-inositol 4-phosphate (1-18:0, 2-16:1) [endoplasmic reticulum membrane]
   Genes: INP54 [YOL065C]

402. PI 4-P phosphatase (1-18:0, 2-16:1), ER membrane (No1) (r_3162No1)
   H2O [endoplasmic reticulum membrane] + 1-phosphatidyl-1D-myo-inositol 4-phosphate (1-18:0, 2-16:1) [endoplasmic reticulum membrane] + 3.3347e-07 prot_P32368 [cytoplasm] -> phosphate [endoplasmic reticulum membrane] + 1-phosphatidyl-1D-myo-inositol (1-18:0, 2-16:1) [endoplasmic reticulum membrane]
   Genes: SAC1 [YKL212W]

403. PI 4,5-P2 phosphatase (1-18:1, 2-16:1), ER membrane (No1) (r_3211No1)
   H2O [endoplasmic reticulum membrane] + 1-phosphatidyl-1D-myo-inositol 4,5-bisphosphate (1-18:1, 2-16:1) [endoplasmic reticulum membrane] + 2.5253e-05 prot_Q08227 [cytoplasm] -> phosphate [endoplasmic reticulum membrane] + 1-phosphatidyl-1D-myo-inositol 4-phosphate (1-18:1, 2-16:1) [endoplasmic reticulum membrane]
   Genes: INP54 [YOL065C]

404. PI 4-P phosphatase (1-18:1, 2-16:1), ER membrane (No1) (r_3163No1)
   H2O [endoplasmic reticulum membrane] + 1-phosphatidyl-1D-myo-inositol 4-phosphate (1-18:1, 2-16:1) [endoplasmic reticulum membrane] + 3.3347e-07 prot_P32368 [cytoplasm] -> phosphate [endoplasmic reticulum membrane] + 1-phosphatidyl-1D-myo-inositol (1-18:1, 2-16:1) [endoplasmic reticulum membrane]
   Genes: SAC1 [YKL212W]

405. PI 4,5-P2 phosphatase (1-16:0, 2-18:1), ER membrane (No1) (r_3212No1)
   H2O [endoplasmic reticulum membrane] + 1-phosphatidyl-1D-myo-inositol 4,5-bisphosphate (1-16:0, 2-18:1) [endoplasmic reticulum membrane] + 2.5253e-05 prot_Q08227 [cytoplasm] -> phosphate [endoplasmic reticulum membrane] + 1-phosphatidyl-1D-myo-inositol 4-phosphate (1-16:0, 2-18:1) [endoplasmic reticulum membrane]
   Genes: INP54 [YOL065C]

406. PI 4-P phosphatase (1-16:0, 2-18:1), ER membrane (No1) (r_3164No1)
   H2O [endoplasmic reticulum membrane] + 1-phosphatidyl-1D-myo-inositol 4-phosphate (1-16:0, 2-18:1) [endoplasmic reticulum membrane] + 3.3347e-07 prot_P32368 [cytoplasm] -> phosphate [endoplasmic reticulum membrane] + 1-phosphatidyl-1D-myo-inositol (1-16:0, 2-18:1) [endoplasmic reticulum membrane]
   Genes: SAC1 [YKL212W]

407. PI 4,5-P2 phosphatase (1-16:1, 2-18:1), ER membrane (No1) (r_3213No1)
   H2O [endoplasmic reticulum membrane] + 1-phosphatidyl-1D-myo-inositol 4,5-bisphosphate (1-16:1, 2-18:1) [endoplasmic reticulum membrane] + 2.5253e-05 prot_Q08227 [cytoplasm] -> phosphate [endoplasmic reticulum membrane] + 1-phosphatidyl-1D-myo-inositol 4-phosphate (1-16:1, 2-18:1) [endoplasmic reticulum membrane]
   Genes: INP54 [YOL065C]

408. PI 4-P phosphatase (1-16:1, 2-18:1), ER membrane (No1) (r_3165No1)
   H2O [endoplasmic reticulum membrane] + 1-phosphatidyl-1D-myo-inositol 4-phosphate (1-16:1, 2-18:1) [endoplasmic reticulum membrane] + 3.3347e-07 prot_P32368 [cytoplasm] -> phosphate [endoplasmic reticulum membrane] + 1-phosphatidyl-1D-myo-inositol (1-16:1, 2-18:1) [endoplasmic reticulum membrane]
   Genes: SAC1 [YKL212W]

409. PI 4,5-P2 phosphatase (1-18:0, 2-18:1), ER membrane (No1) (r_3214No1)
   H2O [endoplasmic reticulum membrane] + 1-phosphatidyl-1D-myo-inositol 4,5-bisphosphate (1-18:0, 2-18:1) [endoplasmic reticulum membrane] + 2.5253e-05 prot_Q08227 [cytoplasm] -> phosphate [endoplasmic reticulum membrane] + 1-phosphatidyl-1D-myo-inositol 4-phosphate (1-18:0, 2-18:1) [endoplasmic reticulum membrane]
   Genes: INP54 [YOL065C]

410. PI 4-P phosphatase (1-18:0, 2-18:1), ER membrane (No1) (r_3166No1)
   H2O [endoplasmic reticulum membrane] + 1-phosphatidyl-1D-myo-inositol 4-phosphate (1-18:0, 2-18:1) [endoplasmic reticulum membrane] + 3.3347e-07 prot_P32368 [cytoplasm] -> phosphate [endoplasmic reticulum membrane] + 1-phosphatidyl-1D-myo-inositol (1-18:0, 2-18:1) [endoplasmic reticulum membrane]
   Genes: SAC1 [YKL212W]

411. PI 4,5-P2 phosphatase (1-18:1, 2-18:1), ER membrane (No1) (r_3215No1)
   H2O [endoplasmic reticulum membrane] + 1-phosphatidyl-1D-myo-inositol 4,5-bisphosphate (1-18:1, 2-18:1) [endoplasmic reticulum membrane] + 2.5253e-05 prot_Q08227 [cytoplasm] -> phosphate [endoplasmic reticulum membrane] + 1-phosphatidyl-1D-myo-inositol 4-phosphate (1-18:1, 2-18:1) [endoplasmic reticulum membrane]
   Genes: INP54 [YOL065C]

412. PI 4-P phosphatase (1-18:1, 2-18:1), ER membrane (No1) (r_3167No1)
   H2O [endoplasmic reticulum membrane] + 1-phosphatidyl-1D-myo-inositol 4-phosphate (1-18:1, 2-18:1) [endoplasmic reticulum membrane] + 3.3347e-07 prot_P32368 [cytoplasm] -> phosphate [endoplasmic reticulum membrane] + 1-phosphatidyl-1D-myo-inositol (1-18:1, 2-18:1) [endoplasmic reticulum membrane]
   Genes: SAC1 [YKL212W]

413. CDP-diacylglycerol synthase (1-16:0, 2-16:1), ER membrane (No1) (r_2432No1)
   H+ [endoplasmic reticulum membrane] + phosphatidate (1-16:0, 2-16:1) [endoplasmic reticulum membrane] + CTP [endoplasmic reticulum membrane] + 3.1141e-05 prot_P38221 [cytoplasm] -> diphosphate [endoplasmic reticulum membrane] + CDP-diacylglycerol (1-16:0, 2-16:1) [endoplasmic reticulum membrane]
   Genes: CDS1 [YBR029C]

414. PI synthase (1-16:0, 2-16:1), ER membrane (No1) (r_2454No1)
   CDP-diacylglycerol (1-16:0, 2-16:1) [endoplasmic reticulum membrane] + myo-inositol [endoplasmic reticulum membrane] + 0.00061275 prot_P06197 [cytoplasm] -> H+ [endoplasmic reticulum membrane] + CMP [endoplasmic reticulum membrane] + 1-phosphatidyl-1D-myo-inositol (1-16:0, 2-16:1) [endoplasmic reticulum membrane]
   Genes: PIS1 [YPR113W]

415. CDP-diacylglycerol synthase (1-16:0, 2-16:1), ER membrane (reversible) (No1) (r_2432_REVNo1)
   diphosphate [endoplasmic reticulum membrane] + CDP-diacylglycerol (1-16:0, 2-16:1) [endoplasmic reticulum membrane] + 3.1141e-05 prot_P38221 [cytoplasm] -> H+ [endoplasmic reticulum membrane] + phosphatidate (1-16:0, 2-16:1) [endoplasmic reticulum membrane] + CTP [endoplasmic reticulum membrane]
   Genes: CDS1 [YBR029C]

416. CDP-diacylglycerol synthase (1-16:1, 2-16:1), ER membrane (No1) (r_2433No1)
   H+ [endoplasmic reticulum membrane] + phosphatidate (1-16:1, 2-16:1) [endoplasmic reticulum membrane] + CTP [endoplasmic reticulum membrane] + 3.1141e-05 prot_P38221 [cytoplasm] -> diphosphate [endoplasmic reticulum membrane] + CDP-diacylglycerol (1-16:1, 2-16:1) [endoplasmic reticulum membrane]
   Genes: CDS1 [YBR029C]

417. PI synthase (1-16:1, 2-16:1), ER membrane (No1) (r_2455No1)
   CDP-diacylglycerol (1-16:1, 2-16:1) [endoplasmic reticulum membrane] + myo-inositol [endoplasmic reticulum membrane] + 0.00061275 prot_P06197 [cytoplasm] -> H+ [endoplasmic reticulum membrane] + CMP [endoplasmic reticulum membrane] + 1-phosphatidyl-1D-myo-inositol (1-16:1, 2-16:1) [endoplasmic reticulum membrane]
   Genes: PIS1 [YPR113W]

418. CDP-diacylglycerol synthase (1-16:1, 2-16:1), ER membrane (reversible) (No1) (r_2433_REVNo1)
   diphosphate [endoplasmic reticulum membrane] + CDP-diacylglycerol (1-16:1, 2-16:1) [endoplasmic reticulum membrane] + 3.1141e-05 prot_P38221 [cytoplasm] -> H+ [endoplasmic reticulum membrane] + phosphatidate (1-16:1, 2-16:1) [endoplasmic reticulum membrane] + CTP [endoplasmic reticulum membrane]
   Genes: CDS1 [YBR029C]

419. CDP-diacylglycerol synthase (1-18:0, 2-16:1), ER membrane (No1) (r_2434No1)
   H+ [endoplasmic reticulum membrane] + phosphatidate (1-18:0, 2-16:1) [endoplasmic reticulum membrane] + CTP [endoplasmic reticulum membrane] + 3.1141e-05 prot_P38221 [cytoplasm] -> diphosphate [endoplasmic reticulum membrane] + CDP-diacylglycerol (1-18:0, 2-16:1) [endoplasmic reticulum membrane]
   Genes: CDS1 [YBR029C]

420. PI synthase (1-18:0, 2-16:1), ER membrane (No1) (r_2456No1)
   CDP-diacylglycerol (1-18:0, 2-16:1) [endoplasmic reticulum membrane] + myo-inositol [endoplasmic reticulum membrane] + 0.00061275 prot_P06197 [cytoplasm] -> H+ [endoplasmic reticulum membrane] + CMP [endoplasmic reticulum membrane] + 1-phosphatidyl-1D-myo-inositol (1-18:0, 2-16:1) [endoplasmic reticulum membrane]
   Genes: PIS1 [YPR113W]

421. CDP-diacylglycerol synthase (1-18:0, 2-16:1), ER membrane (reversible) (No1) (r_2434_REVNo1)
   diphosphate [endoplasmic reticulum membrane] + CDP-diacylglycerol (1-18:0, 2-16:1) [endoplasmic reticulum membrane] + 3.1141e-05 prot_P38221 [cytoplasm] -> H+ [endoplasmic reticulum membrane] + phosphatidate (1-18:0, 2-16:1) [endoplasmic reticulum membrane] + CTP [endoplasmic reticulum membrane]
   Genes: CDS1 [YBR029C]

422. CDP-diacylglycerol synthase (1-18:1, 2-16:1), ER membrane (No1) (r_2435No1)
   H+ [endoplasmic reticulum membrane] + phosphatidate (1-18:1, 2-16:1) [endoplasmic reticulum membrane] + CTP [endoplasmic reticulum membrane] + 3.1141e-05 prot_P38221 [cytoplasm] -> diphosphate [endoplasmic reticulum membrane] + CDP-diacylglycerol (1-18:1, 2-16:1) [endoplasmic reticulum membrane]
   Genes: CDS1 [YBR029C]

423. PI synthase (1-18:1, 2-16:1), ER membrane (No1) (r_2457No1)
   CDP-diacylglycerol (1-18:1, 2-16:1) [endoplasmic reticulum membrane] + myo-inositol [endoplasmic reticulum membrane] + 0.00061275 prot_P06197 [cytoplasm] -> H+ [endoplasmic reticulum membrane] + CMP [endoplasmic reticulum membrane] + 1-phosphatidyl-1D-myo-inositol (1-18:1, 2-16:1) [endoplasmic reticulum membrane]
   Genes: PIS1 [YPR113W]

424. CDP-diacylglycerol synthase (1-18:1, 2-16:1), ER membrane (reversible) (No1) (r_2435_REVNo1)
   diphosphate [endoplasmic reticulum membrane] + CDP-diacylglycerol (1-18:1, 2-16:1) [endoplasmic reticulum membrane] + 3.1141e-05 prot_P38221 [cytoplasm] -> H+ [endoplasmic reticulum membrane] + phosphatidate (1-18:1, 2-16:1) [endoplasmic reticulum membrane] + CTP [endoplasmic reticulum membrane]
   Genes: CDS1 [YBR029C]

425. CDP-diacylglycerol synthase (1-16:0, 2-18:1), ER membrane (No1) (r_2436No1)
   H+ [endoplasmic reticulum membrane] + phosphatidate (1-16:0, 2-18:1) [endoplasmic reticulum membrane] + CTP [endoplasmic reticulum membrane] + 3.1141e-05 prot_P38221 [cytoplasm] -> diphosphate [endoplasmic reticulum membrane] + CDP-diacylglycerol (1-16:0, 2-18:1) [endoplasmic reticulum membrane]
   Genes: CDS1 [YBR029C]

426. PI synthase (1-16:0, 2-18:1), ER membrane (No1) (r_2458No1)
   CDP-diacylglycerol (1-16:0, 2-18:1) [endoplasmic reticulum membrane] + myo-inositol [endoplasmic reticulum membrane] + 0.00061275 prot_P06197 [cytoplasm] -> H+ [endoplasmic reticulum membrane] + CMP [endoplasmic reticulum membrane] + 1-phosphatidyl-1D-myo-inositol (1-16:0, 2-18:1) [endoplasmic reticulum membrane]
   Genes: PIS1 [YPR113W]

427. CDP-diacylglycerol synthase (1-16:0, 2-18:1), ER membrane (reversible) (No1) (r_2436_REVNo1)
   diphosphate [endoplasmic reticulum membrane] + CDP-diacylglycerol (1-16:0, 2-18:1) [endoplasmic reticulum membrane] + 3.1141e-05 prot_P38221 [cytoplasm] -> H+ [endoplasmic reticulum membrane] + phosphatidate (1-16:0, 2-18:1) [endoplasmic reticulum membrane] + CTP [endoplasmic reticulum membrane]
   Genes: CDS1 [YBR029C]

428. CDP-diacylglycerol synthase (1-16:1, 2-18:1), ER membrane (No1) (r_2437No1)
   H+ [endoplasmic reticulum membrane] + phosphatidate (1-16:1, 2-18:1) [endoplasmic reticulum membrane] + CTP [endoplasmic reticulum membrane] + 3.1141e-05 prot_P38221 [cytoplasm] -> diphosphate [endoplasmic reticulum membrane] + CDP-diacylglycerol (1-16:1, 2-18:1) [endoplasmic reticulum membrane]
   Genes: CDS1 [YBR029C]

429. PI synthase (1-16:1, 2-18:1), ER membrane (No1) (r_2459No1)
   CDP-diacylglycerol (1-16:1, 2-18:1) [endoplasmic reticulum membrane] + myo-inositol [endoplasmic reticulum membrane] + 0.00061275 prot_P06197 [cytoplasm] -> H+ [endoplasmic reticulum membrane] + CMP [endoplasmic reticulum membrane] + 1-phosphatidyl-1D-myo-inositol (1-16:1, 2-18:1) [endoplasmic reticulum membrane]
   Genes: PIS1 [YPR113W]

430. CDP-diacylglycerol synthase (1-16:1, 2-18:1), ER membrane (reversible) (No1) (r_2437_REVNo1)
   diphosphate [endoplasmic reticulum membrane] + CDP-diacylglycerol (1-16:1, 2-18:1) [endoplasmic reticulum membrane] + 3.1141e-05 prot_P38221 [cytoplasm] -> H+ [endoplasmic reticulum membrane] + phosphatidate (1-16:1, 2-18:1) [endoplasmic reticulum membrane] + CTP [endoplasmic reticulum membrane]
   Genes: CDS1 [YBR029C]

431. CDP-diacylglycerol synthase (1-18:0, 2-18:1), ER membrane (No1) (r_2438No1)
   H+ [endoplasmic reticulum membrane] + phosphatidate (1-18:0, 2-18:1) [endoplasmic reticulum membrane] + CTP [endoplasmic reticulum membrane] + 3.1141e-05 prot_P38221 [cytoplasm] -> diphosphate [endoplasmic reticulum membrane] + CDP-diacylglycerol (1-18:0, 2-18:1) [endoplasmic reticulum membrane]
   Genes: CDS1 [YBR029C]

432. PI synthase (1-18:0, 2-18:1), ER membrane (No1) (r_2460No1)
   CDP-diacylglycerol (1-18:0, 2-18:1) [endoplasmic reticulum membrane] + myo-inositol [endoplasmic reticulum membrane] + 0.00061275 prot_P06197 [cytoplasm] -> H+ [endoplasmic reticulum membrane] + CMP [endoplasmic reticulum membrane] + 1-phosphatidyl-1D-myo-inositol (1-18:0, 2-18:1) [endoplasmic reticulum membrane]
   Genes: PIS1 [YPR113W]

433. CDP-diacylglycerol synthase (1-18:0, 2-18:1), ER membrane (reversible) (No1) (r_2438_REVNo1)
   diphosphate [endoplasmic reticulum membrane] + CDP-diacylglycerol (1-18:0, 2-18:1) [endoplasmic reticulum membrane] + 3.1141e-05 prot_P38221 [cytoplasm] -> H+ [endoplasmic reticulum membrane] + phosphatidate (1-18:0, 2-18:1) [endoplasmic reticulum membrane] + CTP [endoplasmic reticulum membrane]
   Genes: CDS1 [YBR029C]

434. CDP-diacylglycerol synthase (1-18:1, 2-18:1), ER membrane (No1) (r_2439No1)
   H+ [endoplasmic reticulum membrane] + phosphatidate (1-18:1, 2-18:1) [endoplasmic reticulum membrane] + CTP [endoplasmic reticulum membrane] + 3.1141e-05 prot_P38221 [cytoplasm] -> diphosphate [endoplasmic reticulum membrane] + CDP-diacylglycerol (1-18:1, 2-18:1) [endoplasmic reticulum membrane]
   Genes: CDS1 [YBR029C]

435. PI synthase (1-18:1, 2-18:1), ER membrane (No1) (r_2461No1)
   CDP-diacylglycerol (1-18:1, 2-18:1) [endoplasmic reticulum membrane] + myo-inositol [endoplasmic reticulum membrane] + 0.00061275 prot_P06197 [cytoplasm] -> H+ [endoplasmic reticulum membrane] + CMP [endoplasmic reticulum membrane] + 1-phosphatidyl-1D-myo-inositol (1-18:1, 2-18:1) [endoplasmic reticulum membrane]
   Genes: PIS1 [YPR113W]

436. CDP-diacylglycerol synthase (1-18:1, 2-18:1), ER membrane (reversible) (No1) (r_2439_REVNo1)
   diphosphate [endoplasmic reticulum membrane] + CDP-diacylglycerol (1-18:1, 2-18:1) [endoplasmic reticulum membrane] + 3.1141e-05 prot_P38221 [cytoplasm] -> H+ [endoplasmic reticulum membrane] + phosphatidate (1-18:1, 2-18:1) [endoplasmic reticulum membrane] + CTP [endoplasmic reticulum membrane]
   Genes: CDS1 [YBR029C]

437. CDP-diacylglycerol synthase (1-16:0, 2-16:1), mitochondrial membrane (No1) (r_2440No1)
   phosphatidate (1-16:0, 2-16:1) [mitochondrial membrane] + CTP [mitochondrial membrane] + H+ [mitochondrial membrane] + 3.1141e-05 prot_P38221 [cytoplasm] -> diphosphate [mitochondrial membrane] + CDP-diacylglycerol (1-16:0, 2-16:1) [mitochondrial membrane]
   Genes: CDS1 [YBR029C]

438. CDP-diacylglycerol synthase (1-16:0, 2-16:1), mitochondrial membrane (reversible) (No1) (r_2440_REVNo1)
   diphosphate [mitochondrial membrane] + CDP-diacylglycerol (1-16:0, 2-16:1) [mitochondrial membrane] + 3.1141e-05 prot_P38221 [cytoplasm] -> phosphatidate (1-16:0, 2-16:1) [mitochondrial membrane] + CTP [mitochondrial membrane] + H+ [mitochondrial membrane]
   Genes: CDS1 [YBR029C]

439. CDP-diacylglycerol synthase (1-16:1, 2-16:1), mitochondrial membrane (No1) (r_2441No1)
   CTP [mitochondrial membrane] + H+ [mitochondrial membrane] + phosphatidate (1-16:1, 2-16:1) [mitochondrial membrane] + 3.1141e-05 prot_P38221 [cytoplasm] -> diphosphate [mitochondrial membrane] + CDP-diacylglycerol (1-16:1, 2-16:1) [mitochondrial membrane]
   Genes: CDS1 [YBR029C]

440. CDP-diacylglycerol synthase (1-16:1, 2-16:1), mitochondrial membrane (reversible) (No1) (r_2441_REVNo1)
   diphosphate [mitochondrial membrane] + CDP-diacylglycerol (1-16:1, 2-16:1) [mitochondrial membrane] + 3.1141e-05 prot_P38221 [cytoplasm] -> CTP [mitochondrial membrane] + H+ [mitochondrial membrane] + phosphatidate (1-16:1, 2-16:1) [mitochondrial membrane]
   Genes: CDS1 [YBR029C]

441. CDP-diacylglycerol synthase (1-18:0, 2-16:1), mitochondrial membrane (No1) (r_2442No1)
   CTP [mitochondrial membrane] + H+ [mitochondrial membrane] + phosphatidate (1-18:0, 2-16:1) [mitochondrial membrane] + 3.1141e-05 prot_P38221 [cytoplasm] -> diphosphate [mitochondrial membrane] + CDP-diacylglycerol (1-18:0, 2-16:1) [mitochondrial membrane]
   Genes: CDS1 [YBR029C]

442. CDP-diacylglycerol synthase (1-18:0, 2-16:1), mitochondrial membrane (reversible) (No1) (r_2442_REVNo1)
   diphosphate [mitochondrial membrane] + CDP-diacylglycerol (1-18:0, 2-16:1) [mitochondrial membrane] + 3.1141e-05 prot_P38221 [cytoplasm] -> CTP [mitochondrial membrane] + H+ [mitochondrial membrane] + phosphatidate (1-18:0, 2-16:1) [mitochondrial membrane]
   Genes: CDS1 [YBR029C]

443. CDP-diacylglycerol synthase (1-18:1, 2-16:1), mitochondrial membrane (No1) (r_2443No1)
   CTP [mitochondrial membrane] + H+ [mitochondrial membrane] + phosphatidate (1-18:1, 2-16:1) [mitochondrial membrane] + 3.1141e-05 prot_P38221 [cytoplasm] -> diphosphate [mitochondrial membrane] + CDP-diacylglycerol (1-18:1, 2-16:1) [mitochondrial membrane]
   Genes: CDS1 [YBR029C]

444. CDP-diacylglycerol synthase (1-18:1, 2-16:1), mitochondrial membrane (reversible) (No1) (r_2443_REVNo1)
   diphosphate [mitochondrial membrane] + CDP-diacylglycerol (1-18:1, 2-16:1) [mitochondrial membrane] + 3.1141e-05 prot_P38221 [cytoplasm] -> CTP [mitochondrial membrane] + H+ [mitochondrial membrane] + phosphatidate (1-18:1, 2-16:1) [mitochondrial membrane]
   Genes: CDS1 [YBR029C]

445. CDP-diacylglycerol synthase (1-16:0, 2-18:1), mitochondrial membrane (No1) (r_2444No1)
   CTP [mitochondrial membrane] + H+ [mitochondrial membrane] + phosphatidate (1-16:0, 2-18:1) [mitochondrial membrane] + 3.1141e-05 prot_P38221 [cytoplasm] -> diphosphate [mitochondrial membrane] + CDP-diacylglycerol (1-16:0, 2-18:1) [mitochondrial membrane]
   Genes: CDS1 [YBR029C]

446. CDP-diacylglycerol synthase (1-16:0, 2-18:1), mitochondrial membrane (reversible) (No1) (r_2444_REVNo1)
   diphosphate [mitochondrial membrane] + CDP-diacylglycerol (1-16:0, 2-18:1) [mitochondrial membrane] + 3.1141e-05 prot_P38221 [cytoplasm] -> CTP [mitochondrial membrane] + H+ [mitochondrial membrane] + phosphatidate (1-16:0, 2-18:1) [mitochondrial membrane]
   Genes: CDS1 [YBR029C]

447. CDP-diacylglycerol synthase (1-16:1, 2-18:1), mitochondrial membrane (No1) (r_2445No1)
   CTP [mitochondrial membrane] + H+ [mitochondrial membrane] + phosphatidate (1-16:1, 2-18:1) [mitochondrial membrane] + 3.1141e-05 prot_P38221 [cytoplasm] -> diphosphate [mitochondrial membrane] + CDP-diacylglycerol (1-16:1, 2-18:1) [mitochondrial membrane]
   Genes: CDS1 [YBR029C]

448. CDP-diacylglycerol synthase (1-16:1, 2-18:1), mitochondrial membrane (reversible) (No1) (r_2445_REVNo1)
   diphosphate [mitochondrial membrane] + CDP-diacylglycerol (1-16:1, 2-18:1) [mitochondrial membrane] + 3.1141e-05 prot_P38221 [cytoplasm] -> CTP [mitochondrial membrane] + H+ [mitochondrial membrane] + phosphatidate (1-16:1, 2-18:1) [mitochondrial membrane]
   Genes: CDS1 [YBR029C]